Pentose and glucuronate interconversion in Pedobacter aquae

Class: Carbohydrate metabolism. Proteins placed by automatic annotation (unreviewed entries).

Member: glucuronate isomerase (EC 5.3.1.12). Genes: uxaC (FYC62_16230, A0A5C0VLM8)
  D-glucuronate = D-fructuronate [RHEA:13049]
  aldehydo-D-galacturonate = keto-D-tagaturonate [RHEA:27702]
Member: mannonate dehydratase (EC 4.2.1.8). Genes: uxuA (FYC62_06745, A0A5C0VF88), uxuA (FYC62_08310, A0A5C0VLG0)
  D-mannonate = 2-dehydro-3-deoxy-D-gluconate + H2O [RHEA:20097]
